Organism: Thiorhodovibrio frisius. Proteins placed by automatic annotation (unreviewed entries).

Sub-pathway: S-adenosylmethioninamine from S-adenosyl-L-methionine
Step 1 of 1: adenosylmethionine decarboxylase (EC 4.1.1.50). Genes: speD (Thi970DRAFT_00900, H8YXR8)
  S-adenosyl-L-methionine + H(+) = S-adenosyl 3-(methylsulfanyl)propylamine + CO2 [RHEA:15981]

Pathway: S-adenosylmethioninamine biosynthesis (amine and polyamine biosynthesis) in Thiorhodovibrio frisius.
